Vesicle trafficking > post-Golgi trafficking > target membrane fusion > membrane fusion complexes > Qbc-type SNARE components > SNAP25-group component
Carica papaya, MapMan bin assignment (PLAZA 5.0)

Identifier: 22.3.5.1.3.1
Parent bin: Vesicle trafficking > post-Golgi trafficking > target membrane fusion > membrane fusion complexes > Qbc-type SNARE components

Genes assigned to this bin (2):
- Cpa.g.sc94.8
- Cpa.g.sc1.103
